cardiolipin biosynthesis II

Organism: Micromonas pusilla CCMP1545
Source: MpusillaCyc enzyme list, placed on PMN pathways by enzyme name (computationally predicted pathway/genome database)

Identifier: PWY-5269
Pathway class: Cardiolipin Biosynthesis
Linked pathways: a CDP-diacylglycerol -> CDP-diacylglycerol biosynthesis I
Evidence in the reference record: computational

Summary (from the reference record of this pathway):
a cardiolipin is an anionic membrane phospholipid. Along with phosphatidylglycerol, the anionic lipids are important for the biogenesis and function of membranes. Cardiolipin is present in the plasma membrane of bacteria and in the mitochondrial membrane in eukaryotes. A main difference exists between bacterial and eukaryotic cardiolipin biosynthesis; In bacteria cardiolipin is formed by the condensation of two molecules of a phosphatidylglycerol, while in eukaryotes it is formed from one molecule of a CDP-diacylglycerol and one molecule of a phosphatidylglycerol. In all eukaryotes, cardiolipin biosynthesis occurs in the inner mitochondrial membrane [PMID 15811335]. In mung bean mitochondria, the phosphatidylglycerolphosphate phosphatase activity is much higher than the phosphatidylglycerolphosphate synthase activity, resulting in a quick turn over of phosphatidylglycerolphosphate to phosphatidylglycerol [PMID 12232283]. In fact, phosphatidylglycerolphosphate is not detected in mitochondrial membranes of mung beans. It is noteworthy that, in addition to being synthesized in mitochondria, phosphatidylglycerol may also be imported from the endoplasmic reticulum to serve as the cardiolipin precursor [PMID 12609031]. The reaction catalyzed by phosphatidylglycerolphosphate synthase is the rate-limiting step of cardiolipin biosynthesis.

Reaction steps:
1. a CDP-diacylglycerol + sn-glycerol 3-phosphate => CMP + a phosphatidylglycerophosphate + H+ (EC 2.7.8.5; PHOSPHAGLYPSYN-RXN)
   enzyme: phosphatidylglycerophosphate synthase, encoded by MICPUC2.GW1.1.661.1
2. a phosphatidylglycerophosphate + H2O => a phosphatidylglycerol + phosphate (EC 3.1.3.27; PGPPHOSPHA-RXN)
   enzyme: phosphatidylglycerophosphatase, encoded by MICPUC2.E_GW1.5.847.1
3. a CDP-diacylglycerol + a phosphatidylglycerol => a cardiolipin + CMP + H+ (EC 2.7.8.41; RXN-8141)
   enzyme: cardiolipin synthase, encoded by GM1.8422_G, E_GW1.7.381.1

Genes (4): MICPUC2.GW1.1.661.1, MICPUC2.E_GW1.5.847.1, GM1.8422_G, E_GW1.7.381.1
